Pathway: Valine, leucine and isoleucine biosynthesis - Calonectris borealis (Cory's shearwater)
KEGG pathway cbor00290
Organism: Calonectris borealis (Cory's shearwater) (Eukaryotes > Animals > Birds > other Neoaves)
Projected from a reference pathway through KEGG orthologs, so not all of it need apply to this organism.
Only part of this genome's gene assignments is listed here.
Class: Metabolism > Amino acid metabolism

Reactions:
* 3-Methyl-2-oxobutanoic acid => L-Valine. L-Valine + 2-Oxoglutarate <=> 3-Methyl-2-oxobutanoic acid + L-Glutamate (R01214, EC 2.6.1.42). Catalysed by branched-chain amino acid aminotransferase: 142074313, 142076683, BCAT1 (142086824).
* (S)-3-Methyl-2-oxopentanoic acid => L-Isoleucine. L-Isoleucine + 2-Oxoglutarate <=> (S)-3-Methyl-2-oxopentanoic acid + L-Glutamate (R02199, EC 2.6.1.42). Catalysed by branched-chain amino acid aminotransferase: 142074313, 142076683, BCAT1.
* L-Threonine => 2-Oxobutanoate. L-Threonine <=> 2-Oxobutanoate + Ammonia (R00996, EC 4.3.1.19). Catalysed by threonine dehydratase: 142084166; L-serine/L-threonine ammonia-lyase: SDSL (142090029).
* L-Leucine <=> 4-Methyl-2-oxopentanoate. L-Leucine + 2-Oxoglutarate <=> 4-Methyl-2-oxopentanoate + L-Glutamate (R01090, EC 2.6.1.42). Catalysed by branched-chain amino acid aminotransferase: 142074313, 142076683, BCAT1.
